MapMan bin: Secondary metabolism > terpenoids > mevalonate pathway > mevalonate kinase
Species: Glycine max
Database: MapMan bin assignment (MapMan store resource 533)
Identifier: 9.1.1.4
Parent bin: Secondary metabolism > terpenoids > mevalonate pathway

Genes assigned to this bin (2):
- LOC100810739 (mevalonate kinase)
- LOC100820343 (mevalonate kinase-like)
